One subsystem of Gut microbiome atlas model msp_1148, a genome-scale metabolic model of unclassified Bacteroides (metagenomic species pangenome msp_1148): 13 reactions.
The model file names no subsystems; reactions are grouped by the subsystem or pathway that their identifiers have in BiGG, VMH, KEGG or MetaCyc, so a group may be only a fragment of its pathway.

reaction | equation | compartment | EC | gene rule | PMID
ATP:D-ribose 5-phosphotransferase | ATP + D-Ribose -> ADP + ribose-5-phosphate | cytosol | 2.7.1.15 | - | -
ATP:D-ribose-5-phosphate pyrophosphotransferase | ATP + ribose-5-phosphate -> AMP + PRPP | cytosol | 2.7.6.1 | - | -
D-Ribose-5-phosphate ketol-isomerase | ribose-5-phosphate <-> D-Ribulose5-phosphate | cytosol | 5.3.1.6 | - | -
6-Phospho-D-gluconate:NADP+ 2-oxidoreductase (decarboxylating) | NADP + 6-Phospho-D-gluconate <-> NADPH + CO2 + D-Ribulose5-phosphate | cytosol | 1.1.1.44 | - | -
D-Ribose 1,5-phosphomutase | Ribose 1-phosphate <-> ribose-5-phosphate | cytosol | 5.4.2.2, 5.4.2.7 | - | -
2-Deoxy-D-ribose-5-phosphate acetaldehyde-lyase | deoxyribose-5-phosphate <-> Acetaldehyde + Glyceraldehyde3-phosphate | cytosol | 4.1.2.4 | - | -
Sedoheptulose-7-phosphate:D-glyceraldehyde-3-phosphate | Glyceraldehyde3-phosphate + Sedoheptulose7-phosphate -> ribose-5-phosphate + D-Xylulose5-phosphate | cytosol | 2.2.1.1 | - | -
Sedoheptulose-7-phosphate:D-glyceraldehyde-3-phosphate | Glyceraldehyde3-phosphate + Sedoheptulose7-phosphate <-> D-fructose-6-phosphate + D-Erythrose4-phosphate | cytosol | 2.2.1.2 | - | -
2-dehydro-3-deoxy-D-gluconate-6-phosphate | 2-Keto-3-deoxy-6-phosphogluconate <-> Pyruvate + Glyceraldehyde3-phosphate | cytosol | 4.1.2.14 | - | -
ATP:2-dehydro-3-deoxy-D-gluconate 6-phosphotransferase | ATP + 2-keto-3-deoxygluconate -> ADP + 2-Keto-3-deoxy-6-phosphogluconate | cytosol | 2.7.1.45 | - | -
6-Phospho-D-glucono-1,5-lactone lactonohydrolase | H2O + 6-phospho-D-glucono-1-5-lactone -> H+ + 6-Phospho-D-gluconate | cytosol | 3.1.1.31 | - | -
Deoxyribokinase | ADP + deoxyribose-5-phosphate <-> ATP + Thyminose | cytosol | 2.7.1.15 | - | -
glycerate kinase | ATP + Glycerate -> ADP + 2-Phospho-D-glycerate | cytosol | 2.7.1.31 | - | -

Subsystem: Pentose phosphate pathway